Pathway: Amino sugar and nucleotide sugar metabolism - Ferrigenium straubiae
KEGG pathway fst00520
Organism: Ferrigenium straubiae (Prokaryotes > Bacteria > Betaproteobacteria > Ferrigenium)
Derived from the reference map by orthology, which does not show that the pathway is active here.
Only part of this genome's gene assignments is listed here.
Class: Metabolism > Glycan biosynthesis and metabolism

## UDP-GlcNAc biosynthesis, prokaryotes, Fru-6P => UDP-GlcNAc (module M00909, complete in this genome)
(1) D-Fructose 6-phosphate => D-Glucosamine 6-phosphate. Reaction R00768.
(2) D-Glucosamine 6-phosphate <=> alpha-D-Glucosamine 1-phosphate. Reaction R02060.
(3) alpha-D-Glucosamine 1-phosphate => N-Acetyl-alpha-D-glucosamine 1-phosphate. Acetyl-CoA + alpha-D-Glucosamine 1-phosphate <=> CoA + N-Acetyl-alpha-D-glucosamine 1-phosphate (R05332, EC 2.3.1.157). Catalysed by bifunctional UDP-N-acetylglucosamine pyrophosphorylase / glucosamine-1-phosphate N-acetyltransferase: glmU (ACRRNM_08755).
(4) N-Acetyl-alpha-D-glucosamine 1-phosphate => UDP-N-acetyl-alpha-D-glucosamine. UTP + N-Acetyl-alpha-D-glucosamine 1-phosphate <=> Diphosphate + UDP-N-acetyl-alpha-D-glucosamine (R00416, EC 2.7.7.23). Catalysed by bifunctional UDP-N-acetylglucosamine pyrophosphorylase / glucosamine-1-phosphate N-acetyltransferase: glmU.

## Modules complete in this genome
  UDP-GlcNAc biosynthesis, prokaryotes, Fru-6P => UDP-GlcNAc (M00909)
  UDP-MurNAc biosynthesis, Fru-6P => UDP-MurNAc (M00995)
